Clusters of the STRING functional association network
Organism: Phaseolus vulgaris
Each line gives the genes, then the name.

V7AH98_PHAVU, V7AJZ3_PHAVU, V7ANL6_PHAVU, V7AWC6_PHAVU, V7BQL6_PHAVU, V7BSW5_PHAVU, V7C752_PHAVU, V7CAY8_PHAVU, V7CK60_PHAVU, V7CPQ0_PHAVU, V7CPQ7_PHAVU, V7CQL4_PHAVU, V7CR92_PHAVU, V7CWR2_PHAVU -> Mixed, incl. Phosphatidylinositol 3- and 4-kinase, and RHOBTB3 ATPase cycle
V7ANL6_PHAVU, V7C752_PHAVU, V7CAY8_PHAVU, V7CPQ0_PHAVU, V7CPQ7_PHAVU, V7CR92_PHAVU -> RHOBTB3 ATPase cycle, and Phosphatidylinositol 3- and 4-kinase
V7AH98_PHAVU, V7AJZ3_PHAVU, V7AWC6_PHAVU, V7BSW5_PHAVU, V7CK60_PHAVU, V7CWR2_PHAVU -> Mixed, incl. Phosphatidylinositol 3- and 4-kinase, and Ubiquitin Carboxyl-terminal Hydrolase-like zinc finger
V7AH54_PHAVU, V7AXC3_PHAVU, V7B1Y3_PHAVU, V7BKN7_PHAVU, V7BW88_PHAVU -> Mixed, incl. deNEDDylase activity, and Ubiquitin carboxyl-terminal hydrolase, family 1
KATNA1, V7BT45_PHAVU, V7BXY2_PHAVU, KATNA1-2, V7CNH6_PHAVU, V7CPJ3_PHAVU -> Microtubule severing
T2DMS9_PHAVU, T2DNF2_PHAVU, V7AG53_PHAVU, V7AGZ8_PHAVU, V7AH14_PHAVU, V7AI61_PHAVU, V7AJ36_PHAVU, V7AKE0_PHAVU, V7AMN2_PHAVU, V7AMV1_PHAVU, V7AQG6_PHAVU, V7ARR4_PHAVU, V7ARX2_PHAVU, V7AS33_PHAVU, V7AS95_PHAVU, V7AT59_PHAVU, V7AUJ2_PHAVU, V7AUS9_PHAVU, V7AUY6_PHAVU, V7AVW1_PHAVU, V7AWV1_PHAVU, V7AYW4_PHAVU, V7AZA0_PHAVU, V7B112_PHAVU, V7B161_PHAVU, V7B1S3_PHAVU, V7B1Y2_PHAVU, V7B4G8_PHAVU, V7B6Q1_PHAVU, V7B6V7_PHAVU, V7BBH5_PHAVU, V7BFT6_PHAVU, V7BLK6_PHAVU, V7BPK5_PHAVU, V7BR71_PHAVU, V7BVU8_PHAVU, V7BVX9_PHAVU, V7BWG8_PHAVU, V7C1R6_PHAVU, V7C2D8_PHAVU, V7C4E3_PHAVU, V7C4Y6_PHAVU, V7C6Z6_PHAVU, V7C7E7_PHAVU, V7C802_PHAVU, V7C8A0_PHAVU, V7C9Q7_PHAVU, V7CCA7_PHAVU, V7CCP2_PHAVU, V7CDJ0_PHAVU, V7CGF1_PHAVU, V7CGG3_PHAVU, V7CJ02_PHAVU, V7CJA8_PHAVU, V7CKB2_PHAVU, V7CQR8_PHAVU, V7CS44_PHAVU, V7CS48_PHAVU, V7CY55_PHAVU, V7CYS3_PHAVU -> Mixed, incl. Protein neddylation, and COP9 signalosome
T2DMS9_PHAVU, V7AG53_PHAVU, V7AI61_PHAVU, V7AKE0_PHAVU, V7AMN2_PHAVU, V7AS33_PHAVU, V7AS95_PHAVU, V7AUY6_PHAVU, V7AVW1_PHAVU, V7AYW4_PHAVU, V7AZA0_PHAVU, V7B112_PHAVU, V7B1S3_PHAVU, V7B1Y2_PHAVU, V7B6Q1_PHAVU, V7B6V7_PHAVU, V7BVX9_PHAVU, V7C1R6_PHAVU, V7C4E3_PHAVU, V7C4Y6_PHAVU, V7C6Z6_PHAVU, V7C7E7_PHAVU, V7C802_PHAVU, V7C8A0_PHAVU, V7C9Q7_PHAVU, V7CDJ0_PHAVU, V7CGF1_PHAVU, V7CGG3_PHAVU, V7CJ02_PHAVU, V7CKB2_PHAVU, V7CS44_PHAVU, V7CS48_PHAVU, V7CYS3_PHAVU -> Mixed, incl. Protein neddylation, and SKP1 component, dimerisation
T2DMS9_PHAVU, V7AI61_PHAVU, V7AMN2_PHAVU, V7AS33_PHAVU, V7AS95_PHAVU, V7AUY6_PHAVU, V7AVW1_PHAVU, V7AYW4_PHAVU, V7AZA0_PHAVU, V7B1Y2_PHAVU, V7B6Q1_PHAVU, V7C1R6_PHAVU, V7C4E3_PHAVU, V7C4Y6_PHAVU, V7C6Z6_PHAVU, V7C802_PHAVU, V7C8A0_PHAVU, V7CDJ0_PHAVU, V7CYS3_PHAVU -> Mixed, incl. SKP1 component, dimerisation, and Cullin
T2DMS9_PHAVU, V7AI61_PHAVU, V7AMN2_PHAVU, V7AUY6_PHAVU, V7AVW1_PHAVU, V7AYW4_PHAVU, V7AZA0_PHAVU, V7B1Y2_PHAVU, V7C1R6_PHAVU, V7C6Z6_PHAVU, V7C802_PHAVU, V7C8A0_PHAVU, V7CDJ0_PHAVU, V7CYS3_PHAVU -> SKP1 component, dimerisation, and Cullin
V7AMN2_PHAVU, V7AYW4_PHAVU, V7C1R6_PHAVU, V7C6Z6_PHAVU, V7C8A0_PHAVU -> Cullin, and F-box only protein FBXO9/FBXO48
T2DMS9_PHAVU, V7AVW1_PHAVU, V7AZA0_PHAVU, V7C802_PHAVU, V7CDJ0_PHAVU -> SKP1 component, POZ domain, and Cullin
V7AG53_PHAVU, V7AKE0_PHAVU, V7B112_PHAVU, V7B6V7_PHAVU, V7BVX9_PHAVU, V7C7E7_PHAVU, V7CGF1_PHAVU, V7CGG3_PHAVU, V7CJ02_PHAVU, V7CKB2_PHAVU, V7CS48_PHAVU -> Protein neddylation
V7AG53_PHAVU, V7B6V7_PHAVU, V7C7E7_PHAVU, V7CGF1_PHAVU, V7CGG3_PHAVU, V7CJ02_PHAVU -> Protein neddylation, and Ubiquitin-dependent protein catabolic process via the N-end rule pathway
T2DNF2_PHAVU, V7AGZ8_PHAVU, V7AH14_PHAVU, V7AJ36_PHAVU, V7AMV1_PHAVU, V7AQG6_PHAVU, V7ARR4_PHAVU, V7ARX2_PHAVU, V7AT59_PHAVU, V7AUJ2_PHAVU, V7AUS9_PHAVU, V7AWV1_PHAVU, V7B161_PHAVU, V7BBH5_PHAVU, V7BLK6_PHAVU, V7BPK5_PHAVU, V7BR71_PHAVU, V7BVU8_PHAVU, V7BWG8_PHAVU, V7C2D8_PHAVU, V7CCP2_PHAVU, V7CJA8_PHAVU, V7CQR8_PHAVU, V7CY55_PHAVU -> Mixed, incl. COP9 signalosome, and DDB1- and CUL4-associated factor 8-like
T2DNF2_PHAVU, V7AGZ8_PHAVU, V7AH14_PHAVU, V7AJ36_PHAVU, V7AMV1_PHAVU, V7AT59_PHAVU, V7AWV1_PHAVU, V7B161_PHAVU, V7BBH5_PHAVU, V7BLK6_PHAVU, V7BPK5_PHAVU, V7BR71_PHAVU, V7BVU8_PHAVU, V7BWG8_PHAVU, V7C2D8_PHAVU, V7CCP2_PHAVU, V7CJA8_PHAVU, V7CQR8_PHAVU, V7CY55_PHAVU -> COP9 signalosome, and DNA Damage Recognition in GG-NER
T2DNF2_PHAVU, V7AGZ8_PHAVU, V7AH14_PHAVU, V7AJ36_PHAVU, V7AMV1_PHAVU, V7AWV1_PHAVU, V7BLK6_PHAVU, V7BR71_PHAVU, V7BVU8_PHAVU, V7BWG8_PHAVU, V7C2D8_PHAVU, V7CY55_PHAVU -> COP9 signalosome, and Skp1 family, tetramerisation domain
V7AGZ8_PHAVU, V7AMV1_PHAVU, V7AWV1_PHAVU, V7BR71_PHAVU, V7BVU8_PHAVU, V7C2D8_PHAVU, V7CY55_PHAVU -> COP9 signalosome
V7AT59_PHAVU, V7BBH5_PHAVU, V7BPK5_PHAVU, V7CJA8_PHAVU, V7CQR8_PHAVU -> Mixed, incl. De-etiolated protein 1 Det1, and CPSF A subunit region
K7VP60_PHAVU, T2DMT4_PHAVU, T2DP96_PHAVU, V7AEP1_PHAVU, V7AFM7_PHAVU, V7AHU7_PHAVU, V7AHZ5_PHAVU, V7AI32_PHAVU, V7AN49_PHAVU, V7AP51_PHAVU, V7APV1_PHAVU, V7AX53_PHAVU, V7AXK8_PHAVU, V7AZ40_PHAVU, V7B0H0_PHAVU, V7B1N2_PHAVU, V7B345_PHAVU, V7B571_PHAVU, V7B707_PHAVU, V7B757_PHAVU, V7B8G7_PHAVU, V7B8Y2_PHAVU, V7BBF0_PHAVU, V7BCQ3_PHAVU, V7BHV9_PHAVU, V7BIT6_PHAVU, V7BJ05_PHAVU, V7BMU6_PHAVU, V7BN27_PHAVU, V7BPC7_PHAVU, V7BPM6_PHAVU, V7BQF4_PHAVU, V7BT90_PHAVU, V7BTR5_PHAVU, V7BUC8_PHAVU, V7BWM9_PHAVU, V7BWN9_PHAVU, V7BZ19_PHAVU, V7C561_PHAVU, V7C8C0_PHAVU, V7C8M6_PHAVU, V7CAI2_PHAVU, V7CAJ7_PHAVU, V7CAT7_PHAVU, V7CB45_PHAVU, V7CD83_PHAVU, V7CDN0_PHAVU, V7CDS7_PHAVU, V7CK10_PHAVU, V7CKY4_PHAVU, V7CLU0_PHAVU, V7CPF5_PHAVU, V7CRU3_PHAVU, V7CTA0_PHAVU, V7CY25_PHAVU, V7CZV9_PHAVU -> Ubiquitin-conjugating enzyme E2, and E3 ubiquitin-protein ligase HECTD1/TRIP12-like
K7VP60_PHAVU, T2DMT4_PHAVU, T2DP96_PHAVU, V7AEP1_PHAVU, V7AFM7_PHAVU, V7AHZ5_PHAVU, V7AI32_PHAVU, V7AN49_PHAVU, V7AP51_PHAVU, V7APV1_PHAVU, V7AX53_PHAVU, V7AXK8_PHAVU, V7AZ40_PHAVU, V7B0H0_PHAVU, V7B1N2_PHAVU, V7B345_PHAVU, V7B571_PHAVU, V7B707_PHAVU, V7B757_PHAVU, V7B8G7_PHAVU, V7BBF0_PHAVU, V7BHV9_PHAVU, V7BIT6_PHAVU, V7BJ05_PHAVU, V7BMU6_PHAVU, V7BN27_PHAVU, V7BPC7_PHAVU, V7BPM6_PHAVU, V7BQF4_PHAVU, V7BTR5_PHAVU, V7BUC8_PHAVU, V7BWM9_PHAVU, V7BWN9_PHAVU, V7BZ19_PHAVU, V7C561_PHAVU, V7CAI2_PHAVU, V7CAJ7_PHAVU, V7CB45_PHAVU, V7CD83_PHAVU, V7CDN0_PHAVU, V7CDS7_PHAVU, V7CK10_PHAVU, V7CKY4_PHAVU, V7CLU0_PHAVU, V7CPF5_PHAVU, V7CRU3_PHAVU, V7CTA0_PHAVU, V7CZV9_PHAVU -> Ubiquitin conjugating enzyme activity, and E3 ubiquitin-protein ligase HECTD1/TRIP12-like
K7VP60_PHAVU, T2DMT4_PHAVU, T2DP96_PHAVU, V7AEP1_PHAVU, V7AFM7_PHAVU, V7AHZ5_PHAVU, V7AI32_PHAVU, V7AN49_PHAVU, V7AP51_PHAVU, V7APV1_PHAVU, V7AXK8_PHAVU, V7AZ40_PHAVU, V7B0H0_PHAVU, V7B1N2_PHAVU, V7B345_PHAVU, V7B571_PHAVU, V7B707_PHAVU, V7B757_PHAVU, V7B8G7_PHAVU, V7BBF0_PHAVU, V7BHV9_PHAVU, V7BIT6_PHAVU, V7BJ05_PHAVU, V7BMU6_PHAVU, V7BN27_PHAVU, V7BPC7_PHAVU, V7BPM6_PHAVU, V7BQF4_PHAVU, V7BTR5_PHAVU, V7BZ19_PHAVU, V7CAI2_PHAVU, V7CB45_PHAVU, V7CD83_PHAVU, V7CDN0_PHAVU, V7CDS7_PHAVU, V7CK10_PHAVU, V7CKY4_PHAVU, V7CLU0_PHAVU, V7CPF5_PHAVU, V7CRU3_PHAVU, V7CTA0_PHAVU, V7CZV9_PHAVU -> Ubiquitin conjugating enzyme activity, and E3 ubiquitin-protein ligase HECTD1/TRIP12-like
K7VP60_PHAVU, T2DMT4_PHAVU, T2DP96_PHAVU, V7AEP1_PHAVU, V7AFM7_PHAVU, V7AHZ5_PHAVU, V7AN49_PHAVU, V7AP51_PHAVU, V7AXK8_PHAVU, V7AZ40_PHAVU, V7B0H0_PHAVU, V7B1N2_PHAVU, V7B345_PHAVU, V7B707_PHAVU, V7B757_PHAVU, V7B8G7_PHAVU, V7BBF0_PHAVU, V7BHV9_PHAVU, V7BJ05_PHAVU, V7BN27_PHAVU, V7BPM6_PHAVU, V7BQF4_PHAVU, V7BZ19_PHAVU, V7CAI2_PHAVU, V7CB45_PHAVU, V7CD83_PHAVU, V7CDN0_PHAVU, V7CDS7_PHAVU, V7CK10_PHAVU, V7CKY4_PHAVU, V7CRU3_PHAVU, V7CTA0_PHAVU, V7CZV9_PHAVU -> Ubiquitin conjugating enzyme activity, and E3 ubiquitin-protein ligase HECTD1/TRIP12-like
K7VP60_PHAVU, T2DMT4_PHAVU, T2DP96_PHAVU, V7AHZ5_PHAVU, V7AXK8_PHAVU, V7AZ40_PHAVU, V7B345_PHAVU, V7B707_PHAVU, V7B757_PHAVU, V7B8G7_PHAVU, V7BHV9_PHAVU, V7BJ05_PHAVU, V7CB45_PHAVU, V7CD83_PHAVU, V7CDS7_PHAVU, V7CK10_PHAVU, V7CTA0_PHAVU -> Mixed, incl. Histone ubiquitination, and E3 ubiquitin-protein ligase HECTD1/TRIP12-like
K7VP60_PHAVU, T2DMT4_PHAVU, V7AHZ5_PHAVU, V7AXK8_PHAVU, V7AZ40_PHAVU, V7B345_PHAVU, V7B757_PHAVU, V7BHV9_PHAVU, V7BJ05_PHAVU, V7CB45_PHAVU, V7CDS7_PHAVU, V7CTA0_PHAVU -> Mixed, incl. E3 ubiquitin-protein ligase HECTD1/TRIP12-like, and E3 ubiquitin-protein ligase UBR1-like
V7AHZ5_PHAVU, V7AXK8_PHAVU, V7AZ40_PHAVU, V7B345_PHAVU, V7B757_PHAVU, V7CTA0_PHAVU -> E3 ubiquitin-protein ligase UBR1-like, and E3 ubiquitin-protein ligase HECTD1/TRIP12-like
T2DP96_PHAVU, V7B707_PHAVU, V7B8G7_PHAVU, V7CD83_PHAVU, V7CK10_PHAVU -> Histone ubiquitination
C8YZ71_PHAVU, U5U2I1_PHAVU, V7AE69_PHAVU, V7AML9_PHAVU, V7APY2_PHAVU, V7AQU4_PHAVU, V7AR71_PHAVU, V7AS46_PHAVU, V7AUT6_PHAVU, V7AVC2_PHAVU, V7AWQ2_PHAVU, V7AZ27_PHAVU, V7B091_PHAVU, V7B792_PHAVU, V7BB27_PHAVU, V7BBU7_PHAVU, V7BDH8_PHAVU, V7BFA0_PHAVU, V7BG07_PHAVU, V7BJF1_PHAVU, V7BL29_PHAVU, V7BL53_PHAVU, V7BLY3_PHAVU, V7BME5_PHAVU, V7BR05_PHAVU, V7BS67_PHAVU, V7BS99_PHAVU, V7BSX9_PHAVU, V7BUJ2_PHAVU, V7BW61_PHAVU, V7C0H6_PHAVU, V7C0L6_PHAVU, V7C1X6_PHAVU, V7C4U0_PHAVU, V7C569_PHAVU, V7C884_PHAVU, V7C8K4_PHAVU, V7C9U3_PHAVU, V7C9Y3_PHAVU, V7CAI0_PHAVU, V7CBZ7_PHAVU, V7CCT3_PHAVU, V7CE67_PHAVU, V7CFR2_PHAVU, V7CGG5_PHAVU, V7CGW4_PHAVU, V7CJZ8_PHAVU, V7CLH4_PHAVU, V7CMH4_PHAVU, V7CN37_PHAVU, V7CSN7_PHAVU, V7CSS1_PHAVU, V7CSW5_PHAVU, V7CT27_PHAVU, V7CT62_PHAVU, V7CX13_PHAVU, V7D0H1_PHAVU, V7D161_PHAVU -> Cytosolic small ribosomal subunit, and Zinc-binding ribosomal protein
V7AEP1_PHAVU, V7AFM7_PHAVU, V7AN49_PHAVU, V7AP51_PHAVU, V7B0H0_PHAVU, V7B1N2_PHAVU, V7BBF0_PHAVU, V7BN27_PHAVU, V7BPM6_PHAVU, V7BQF4_PHAVU, V7BZ19_PHAVU, V7CAI2_PHAVU, V7CDN0_PHAVU, V7CKY4_PHAVU, V7CRU3_PHAVU, V7CZV9_PHAVU -> Synthesis of active ubiquitin: roles of E1 and E2 enzymes, and Ubiquitin-activating enzyme E1
V7AFM7_PHAVU, V7AP51_PHAVU, V7B0H0_PHAVU, V7BBF0_PHAVU, V7BN27_PHAVU, V7BPM6_PHAVU, V7BQF4_PHAVU, V7BZ19_PHAVU, V7CAI2_PHAVU, V7CKY4_PHAVU -> Ubiquitin-activating enzyme E1, and Synthesis of active ubiquitin: roles of E1 and E2 enzymes
V7AFM7_PHAVU, V7BBF0_PHAVU, V7BPM6_PHAVU, V7BQF4_PHAVU, V7BZ19_PHAVU -> Ubiquitin-activating enzyme E1, and Synthesis of active ubiquitin: roles of E1 and E2 enzymes
V7AI32_PHAVU, V7APV1_PHAVU, V7B571_PHAVU, V7BPC7_PHAVU, V7BTR5_PHAVU, V7CLU0_PHAVU -> Mixed, incl. CHIP , U-box domain, and Activated TAK1 mediates p38 MAPK activation
U5U2I1_PHAVU, V7AE69_PHAVU, V7AML9_PHAVU, V7APY2_PHAVU, V7AQU4_PHAVU, V7AS46_PHAVU, V7AUT6_PHAVU, V7AVC2_PHAVU, V7AWQ2_PHAVU, V7AZ27_PHAVU, V7B091_PHAVU, V7B792_PHAVU, V7BB27_PHAVU, V7BBU7_PHAVU, V7BFA0_PHAVU, V7BG07_PHAVU, V7BJF1_PHAVU, V7BL29_PHAVU, V7BL53_PHAVU, V7BLY3_PHAVU, V7BME5_PHAVU, V7BR05_PHAVU, V7BS67_PHAVU, V7BS99_PHAVU, V7BSX9_PHAVU, V7BUJ2_PHAVU, V7C0L6_PHAVU, V7C1X6_PHAVU, V7C4U0_PHAVU, V7C569_PHAVU, V7C884_PHAVU, V7C8K4_PHAVU, V7C9U3_PHAVU, V7C9Y3_PHAVU, V7CAI0_PHAVU, V7CBZ7_PHAVU, V7CCT3_PHAVU, V7CE67_PHAVU, V7CFR2_PHAVU, V7CGG5_PHAVU, V7CGW4_PHAVU, V7CJZ8_PHAVU, V7CLH4_PHAVU, V7CMH4_PHAVU, V7CN37_PHAVU, V7CSN7_PHAVU, V7CSS1_PHAVU, V7CSW5_PHAVU, V7CT27_PHAVU, V7CT62_PHAVU, V7CX13_PHAVU, V7D0H1_PHAVU, V7D161_PHAVU -> Cytosolic small ribosomal subunit, and Zinc-binding ribosomal protein
V7AF89_PHAVU, V7ALR1_PHAVU, V7ARZ8_PHAVU, V7AUS0_PHAVU, V7AWJ0_PHAVU, V7AZC1_PHAVU, V7B3W4_PHAVU, V7B844_PHAVU, V7BMY4_PHAVU, V7BPK6_PHAVU, V7BQW7_PHAVU, V7BW33_PHAVU, V7C678_PHAVU, V7CAJ0_PHAVU, V7CG55_PHAVU, V7CHV7_PHAVU, V7CIN8_PHAVU, V7CMP5_PHAVU, V7CP73_PHAVU, V7CRM9_PHAVU, V7CWE6_PHAVU, PHAVU_L010200g -> Protein sumoylation, and Protein desumoylation
V7AF89_PHAVU, V7ALR1_PHAVU, V7ARZ8_PHAVU, V7AWJ0_PHAVU, V7B844_PHAVU, V7BMY4_PHAVU, V7BPK6_PHAVU, V7BW33_PHAVU, V7CAJ0_PHAVU, V7CG55_PHAVU, V7CHV7_PHAVU, V7CIN8_PHAVU, V7CMP5_PHAVU, V7CP73_PHAVU, V7CRM9_PHAVU, PHAVU_L010200g -> Protein sumoylation, and Ulp1 protease family, C-terminal catalytic domain
V7AF89_PHAVU, V7ALR1_PHAVU, V7B844_PHAVU, V7BPK6_PHAVU, V7BW33_PHAVU, V7CG55_PHAVU, V7CIN8_PHAVU, V7CP73_PHAVU, V7CRM9_PHAVU, PHAVU_L010200g -> Protein sumoylation
U5U2I1_PHAVU, V7AE69_PHAVU, V7AML9_PHAVU, V7APY2_PHAVU, V7AQU4_PHAVU, V7AS46_PHAVU, V7AUT6_PHAVU, V7AVC2_PHAVU, V7AZ27_PHAVU, V7B091_PHAVU, V7B792_PHAVU, V7BB27_PHAVU, V7BBU7_PHAVU, V7BFA0_PHAVU, V7BG07_PHAVU, V7BJF1_PHAVU, V7BL29_PHAVU, V7BLY3_PHAVU, V7BME5_PHAVU, V7BR05_PHAVU, V7BS67_PHAVU, V7BS99_PHAVU, V7BSX9_PHAVU, V7C0L6_PHAVU, V7C1X6_PHAVU, V7C884_PHAVU, V7C8K4_PHAVU, V7C9U3_PHAVU, V7C9Y3_PHAVU, V7CAI0_PHAVU, V7CBZ7_PHAVU, V7CCT3_PHAVU, V7CE67_PHAVU, V7CFR2_PHAVU, V7CGG5_PHAVU, V7CGW4_PHAVU, V7CJZ8_PHAVU, V7CLH4_PHAVU, V7CMH4_PHAVU, V7CSN7_PHAVU, V7CSS1_PHAVU, V7CSW5_PHAVU, V7CT27_PHAVU, V7CT62_PHAVU, V7CX13_PHAVU, V7D0H1_PHAVU, V7D161_PHAVU -> Cytosolic small ribosomal subunit, and Zinc-binding ribosomal protein
V7ALR1_PHAVU, V7B844_PHAVU, V7CIN8_PHAVU, V7CP73_PHAVU, V7CRM9_PHAVU -> SUMO activating enzyme complex, and SUMO conjugating enzyme activity
U5U2I1_PHAVU, V7AE69_PHAVU, V7AML9_PHAVU, V7APY2_PHAVU, V7AQU4_PHAVU, V7AS46_PHAVU, V7AUT6_PHAVU, V7AVC2_PHAVU, V7AZ27_PHAVU, V7B091_PHAVU, V7B792_PHAVU, V7BB27_PHAVU, V7BBU7_PHAVU, V7BFA0_PHAVU, V7BG07_PHAVU, V7BJF1_PHAVU, V7BL29_PHAVU, V7BLY3_PHAVU, V7BME5_PHAVU, V7BR05_PHAVU, V7BS67_PHAVU, V7BS99_PHAVU, V7BSX9_PHAVU, V7C1X6_PHAVU, V7C884_PHAVU, V7C9U3_PHAVU, V7C9Y3_PHAVU, V7CAI0_PHAVU, V7CBZ7_PHAVU, V7CE67_PHAVU, V7CFR2_PHAVU, V7CGG5_PHAVU, V7CGW4_PHAVU, V7CJZ8_PHAVU, V7CLH4_PHAVU, V7CSN7_PHAVU, V7CSS1_PHAVU, V7CSW5_PHAVU, V7CT62_PHAVU, V7CX13_PHAVU, V7D0H1_PHAVU, V7D161_PHAVU -> Cytosolic small ribosomal subunit, and Zinc-binding ribosomal protein
V7AFP9_PHAVU, V7AGK5_PHAVU, V7AHG4_PHAVU, V7AID5_PHAVU, V7AJN0_PHAVU, V7AKT4_PHAVU, V7AL26_PHAVU, V7AL96_PHAVU, V7AN75_PHAVU, V7AQR8_PHAVU, V7ATB4_PHAVU, V7ATH9_PHAVU, V7AXU6_PHAVU, V7AZC8_PHAVU, V7B5L4_PHAVU, V7B8Y3_PHAVU, V7BAX9_PHAVU, V7BCB5_PHAVU, V7BIL6_PHAVU, V7BNZ4_PHAVU, V7BP42_PHAVU, V7BQ67_PHAVU, V7BRK8_PHAVU, V7BS02_PHAVU, V7BSC4_PHAVU, V7BSY8_PHAVU, V7BUK1_PHAVU, V7BUK5_PHAVU, V7BWB1_PHAVU, V7BYX4_PHAVU, V7BZG4_PHAVU, V7C5K9_PHAVU, V7C640_PHAVU, V7C7Z7_PHAVU, V7CBB6_PHAVU, V7CBH5_PHAVU, V7CEC0_PHAVU, V7CG32_PHAVU, V7CGF4_PHAVU, V7CHK0_PHAVU, V7CI66_PHAVU, V7CIM3_PHAVU, V7CM11_PHAVU, V7CPZ0_PHAVU, V7CQC8_PHAVU, V7CQZ1_PHAVU, V7CRD5_PHAVU, V7CT21_PHAVU, V7CWB0_PHAVU, V7CXM9_PHAVU, V7CYT8_PHAVU, V7D1G5_PHAVU, PHAVU_L002400g -> Mixed, incl. Ubiquitin-dependent ERAD pathway, and UBX domain
V7AFP9_PHAVU, V7AID5_PHAVU, V7AJN0_PHAVU, V7AKT4_PHAVU, V7AL26_PHAVU, V7AL96_PHAVU, V7AN75_PHAVU, V7AQR8_PHAVU, V7ATB4_PHAVU, V7ATH9_PHAVU, V7AXU6_PHAVU, V7AZC8_PHAVU, V7B5L4_PHAVU, V7B8Y3_PHAVU, V7BAX9_PHAVU, V7BCB5_PHAVU, V7BIL6_PHAVU, V7BNZ4_PHAVU, V7BP42_PHAVU, V7BQ67_PHAVU, V7BRK8_PHAVU, V7BS02_PHAVU, V7BSY8_PHAVU, V7BUK1_PHAVU, V7BUK5_PHAVU, V7BZG4_PHAVU, V7C5K9_PHAVU, V7C640_PHAVU, V7C7Z7_PHAVU, V7CEC0_PHAVU, V7CG32_PHAVU, V7CGF4_PHAVU, V7CHK0_PHAVU, V7CI66_PHAVU, V7CIM3_PHAVU, V7CM11_PHAVU, V7CPZ0_PHAVU, V7CQC8_PHAVU, V7CQZ1_PHAVU, V7CRD5_PHAVU, V7CT21_PHAVU, V7CWB0_PHAVU, V7CXM9_PHAVU, V7D1G5_PHAVU, PHAVU_L002400g -> Mixed, incl. Ubiquitin-dependent ERAD pathway, and UBX domain
